Pathway: beta-Lactam resistance - Serratia sarumanii
KEGG pathway ssar01501
Organism: Serratia sarumanii (Prokaryotes > Bacteria > Enterobacteria > Serratia)
Derived from the reference map by orthology, which does not show that the pathway is active here.
Only part of this genome's gene assignments is listed here.
Class: Human Diseases > Drug resistance: antimicrobial

[Interactions and regulation (reference wiring, genes placed by orthology)]
  ompC activates beta-Lactam antibiotics.
  beta-Lactam antibiotics inhibits mrcA, mrdA, SSARUM_000684 [ftsI]/SSARUM_002292 [ftsI] and hasF/SSARUM_003722 [oprM].
  beta-Lactam antibiotics indirectly activates ampG and oppB/oppC/oppF.
  oppB/oppC/oppF indirectly activates nagZ/SSARUM_002194 [nagZ].
  ampG indirectly activates nagZ/SSARUM_002194 [nagZ].
  SSARUM_002184 [ampC] inhibits beta-Lactam antibiotics.

[Genes]
  nagZ (SSARUM_001853): (GenBank) beta-N-acetylhexosaminidase [K01207; EC 3.2.1.52]
  SSARUM_002194: glycoside hydrolase family 3 protein [K01207; EC 3.2.1.52]
  SSARUM_002184: cephalosporin-hydrolyzing class C beta-lactamase SRT-2 [K01467; EC 3.5.2.6]
  SSARUM_000684: peptidoglycan glycosyltransferase FtsI [K03587; EC 3.4.16.4]
  SSARUM_002292: penicillin-binding transpeptidase domain-containing protein [K03587; EC 3.4.16.4]
  mrcA (SSARUM_004472): (GenBank) peptidoglycan glycosyltransferase/peptidoglycan DD-transpeptidase MrcA [K05366; EC 2.4.99.28, 3.4.16.4]
  mrdA (SSARUM_001104): (GenBank) peptidoglycan DD-transpeptidase MrdA [K05515; EC 3.4.16.4]
  mrdA (SSARUM_002291): (GenBank) penicillin-binding protein 2 [K05515; EC 3.4.16.4]
  ampG (SSARUM_000976): MFS transporter, PAT family, beta-lactamase induction signal transducer AmpG [K08218]
  ompC (SSARUM_003241): outer membrane pore protein C [K09475]
  ompC (SSARUM_001682): outer membrane pore protein F [K09476]
  oppF (SSARUM_002622): oligopeptide transport system ATP-binding protein [K10823]
  hasF (SSARUM_004097): outer membrane protein [K12340]
  oppB (SSARUM_002625): oligopeptide transport system permease protein [K15581]
  oppC (SSARUM_002624): oligopeptide transport system permease protein [K15582]
  SSARUM_003722: efflux transporter outer membrane subunit [K18139]
